MapMan bin: DNA damage response > nucleotide excision repair (NER) > multi-functional TFIIh complex > CAK kinase module
Species: Magnolia biondii
Database: MapMan bin assignment (PLAZA 5.0)
Identifier: 14.6.3.1
Parent bin: DNA damage response > nucleotide excision repair (NER) > multi-functional TFIIh complex
Child terms with annotated genes: DNA damage response > nucleotide excision repair (NER) > multi-functional TFIIh complex > CAK kinase module > scaffolding subunit TFB3 (1); DNA damage response > nucleotide excision repair (NER) > multi-functional TFIIh complex > CAK kinase module > cyclin subunit (1); DNA damage response > nucleotide excision repair (NER) > multi-functional TFIIh complex > CAK kinase module > cyclin-dependent kinase subunit (1)

DNA damage response > nucleotide excision repair (NER) > multi-functional TFIIh complex > CAK kinase module > scaffolding subunit TFB3 (1):
- MBI02_g32399_MAGBIO

DNA damage response > nucleotide excision repair (NER) > multi-functional TFIIh complex > CAK kinase module > cyclin subunit (1):
- MBI16_g23767_MAGBIO

DNA damage response > nucleotide excision repair (NER) > multi-functional TFIIh complex > CAK kinase module > cyclin-dependent kinase subunit (1):
MBI17_g13559_MAGBIO
